A KEGG organism pathway
Organism: Terrihabitans soli (Prokaryotes > Bacteria > Alphaproteobacteria > Terrihabitans)
Genes are placed on KEGG's reference pathway by orthology. The organism may not use every step.

## Reactions
  UDP-glucose <=> UDP-glucuronate. UDP-glucose + H2O + 2 NAD+ <=> UDP-glucuronate + 2 NADH + 2 H+ (R00286, EC 1.1.1.22). Catalysed by UDPglucose 6-dehydrogenase: ugdH (IZ6_07300), rkpK (IZ6_26760).
  D-Glucose 1-phosphate => UDP-glucose. UTP + D-Glucose 1-phosphate <=> Diphosphate + UDP-glucose (R00289, EC 2.7.7.9). Catalysed by UTP--glucose-1-phosphate uridylyltransferase: galU (IZ6_05470).
  D-Ribulose 5-phosphate <=> D-Xylulose 5-phosphate (R01529, EC 5.1.3.1). Catalysed by ribulose-phosphate 3-epimerase: rpe (IZ6_23190).

This pathway is Pentose and glucuronate interconversions - Terrihabitans soli.
KEGG pathway tso00040
Class: Metabolism > Carbohydrate metabolism
